# beta-Lactam resistance - Chryseobacterium gallinarum
KEGG pathway cgn01501
Organism: Chryseobacterium gallinarum (Prokaryotes > Bacteria > Bacteroidota > Chryseobacterium)
The steps and any description are KEGG's general ones. This genome's genes are matched to them by orthology.
Class: Human Diseases > Drug resistance: antimicrobial

The beta-lactam antibiotics are the most widely used group of antibiotics, which exert their effect by interfering with the structural crosslinking of peptidoglycans in bacterial cell walls. Over the past decades, a rapid increase in the number of beta-lactam-resistant clinical isolates is observed. Bacterial resistance to beta-lactam antibiotics can be achieved by any of the following strategies: producing inactivating enzymes called beta-lactamases, altering the beta-lactam targets of penicillin-binding proteins (PBPs), reducing transport of beta-lactams into the periplasmic space via changes in porins, and using the mechanisms for exclusion of beta-lactams by way of efflux pumps. Resistance may result from intrinsic properties of organisms, through gene mutations, and through plasmid- and transposon-specified genes.

[Interactions and regulation (reference wiring, genes placed by orthology)]
- OK18_10745 [nagZ] indirectly inhibits OK18_07050 [blaI]/OK18_19395 [blaI].
- OK18_07050 [blaI]/OK18_19395 [blaI] represses expression of OK18_20180 [penP].
- OK18_20180 [penP] inhibits beta-Lactam antibiotics.
- beta-Lactam antibiotics inhibits OK18_08645 [mrcA], OK18_08720 [mrdA], OK18_07260 [ftsI] and the complex of OK18_03510 [acrB] group (OK18_03510 [acrB], OK18_08305 [acrB], OK18_12245 [acrB], OK18_13575 [acrB], OK18_17910 [acrB], OK18_18990 [acrB]) + OK18_03505 [acrA] group (OK18_03505 [acrA], OK18_08300 [acrA], OK18_13570 [acrA], OK18_17915 [acrA], OK18_18995 [acrA]) + OK18_01155 [tolC] group (OK18_01155 [tolC], OK18_07865 [tolC], OK18_15090 [tolC], OK18_15955 [tolC], OK18_18750 [tolC], OK18_19000 [tolC], OK18_03515 [oprM], OK18_08310 [oprM], OK18_12250 [oprM], OK18_13580 [oprM], OK18_17905 [oprM]).
- beta-Lactam antibiotics indirectly activates OK18_09010 [ampG].
- beta-Lactam antibiotics activates OK18_07055 [blaR1]/OK18_19390 [blaR1].
- OK18_07055 [blaR1]/OK18_19390 [blaR1] inhibits OK18_07050 [blaI]/OK18_19395 [blaI].
- OK18_09010 [ampG] indirectly activates OK18_10745 [nagZ].
- OK18_18160 [bla2] inhibits beta-Lactam antibiotics.

[Genes]
- OK18_09010: major facilitator transporter [K08218]
- OK18_10745: glycoside hydrolase [K01207; EC 3.2.1.52]
- OK18_07055: hypothetical protein [K02172]
- OK18_19390: antirepressor [K02172]
- OK18_07050: penicillinase repressor [K02171]
- OK18_19395: transcriptional regulator [K02171]
- OK18_20180: beta-lactamase [K17836; EC 3.5.2.6]
- OK18_03505: RND transporter [K03585]
- OK18_08300: RND transporter [K03585]
- OK18_12240: hemolysin
- OK18_13570: RND transporter [K03585]
- OK18_17915: secretion protein HlyD [K03585]
- OK18_18995: RND transporter [K03585]
- OK18_03510: multidrug transporter AcrB [K18138]
- OK18_08305: multidrug transporter AcrB [K18138]
- OK18_12245: multidrug transporter AcrB [K18138]
- OK18_13575: multidrug transporter AcrB [K18138]
- OK18_17910: multidrug transporter AcrB [K18138]
- OK18_18990: acriflavin resistance protein [K18138]
- OK18_03515: RND transporter [K18139]
- OK18_08310: RND transporter [K18139]
- OK18_12250: RND transporter [K18139]
- OK18_13580: RND transporter [K18139]
- OK18_17905: membrane protein [K18139]
- OK18_01155: transporter [K12340]
- OK18_07865: transporter [K12340]
- OK18_15090: membrane protein [K12340]
- OK18_15955: transporter [K12340]
- OK18_18750: membrane protein [K12340]
- OK18_19000: transporter [K12340]
- OK18_08645: peptidoglycan glycosyltransferase [K05366; EC 2.4.99.28, 3.4.16.4]
- OK18_08720: peptidoglycan glycosyltransferase [K05515; EC 3.4.16.4]
- OK18_07260: peptidoglycan glycosyltransferase [K03587; EC 3.4.16.4]
- OK18_18160: carbapenem-hydrolyzing beta-lactamase BlaB-1 [K17837; EC 3.5.2.6]

[Modules complete in this genome]
- beta-Lactam resistance, Bla system (M00627)
